Galactose metabolism in Georgenia soli

Class: Carbohydrate metabolism. Proteins placed by automatic annotation (unreviewed entries).

Member: UDP-glucose--hexose-1-phosphate uridylyltransferase (EC 2.7.7.12). Genes: ATJ97_3080 (A0A2A9EQM5)
  alpha-D-galactose 1-phosphate + UDP-alpha-D-glucose = alpha-D-glucose 1-phosphate + UDP-alpha-D-galactose [RHEA:13989]
Member: UDP-glucose 4-epimerase (EC 5.1.3.2). Genes: ATJ97_1208 (A0A2A9EKD7)
  UDP-alpha-D-glucose = UDP-alpha-D-galactose [RHEA:22168]
